One subsystem of EMBL GEMs Croceibacter atlanticus HTCC2559, a genome-scale metabolic model of Croceibacter atlanticus HTCC2559: 18 reactions and 13 genes.
The model file names no subsystems; reactions are grouped by the subsystem or pathway that their identifiers have in BiGG, VMH, KEGG or MetaCyc, so a group may be only a fragment of its pathway.

reaction | equation | compartment | EC | gene rule | PMID
Homoserine O trans acetylase | Acetyl-CoA + L-Homoserine ⇌ Coenzyme A + O Acetyl L homoserine | cytosol | 2.3.1.31 | CA2559_RS05995 [WP_013186956_1] or CA2559_RS06000 [WP_013186957_1] | -
O acetylhomoserine  thiol  lyase | Hydrogen sulfide + O Acetyl L homoserine → Acetate + H+ + L-Homocysteine | cytosol | 2.5.1.49 | CA2559_RS02540 [WP_013186272_1] or CA2559_RS05995 [WP_013186956_1] | -
Adenosylhomocysteinase | S-Adenosyl-L-homocysteine + H2O ⇌ Adenosine + L-Homocysteine | cytosol | 3.3.1.1 | ahcY [WP_013186522_1] | -
Cystathionine beta synthase | L-Homocysteine + L-Serine → L-Cystathionine + H2O | cytosol | 4.2.1.22 | CA2559_RS00155 [WP_013185797_1] or CA2559_RS08015 [WP_013187366_1] | -
Cystathionine g lyase | L-Cystathionine + H2O → 2-Oxobutanoate + L-Cysteine + Ammonium | cytosol | 4.4.1.1 | CA2559_RS02540 [WP_013186272_1] | -
Metb1 | L-Cysteine + O Acetyl L homoserine → Acetate + L-Cystathionine + H+ | cytosol | 2.5.1.48 | CA2559_RS02540 [WP_013186272_1] | -
Cystathionine b-lyase | L-Cystathionine + H2O → L-Homocysteine + Ammonium + Pyruvate | cytosol | 4.4.1.8 | CA2559_RS05995 [WP_013186956_1] or CA2559_RS08945 [WP_013187554_1] | -
O-succinylhomoserine lyase (L-cysteine) | L-Cysteine + O-Succinyl-L-homoserine → L-Cystathionine + H+ + Succinate | cytosol | 2.5.1.48 | CA2559_RS02540 [WP_013186272_1] or CA2559_RS05995 [WP_013186956_1] | -
Homoserine O-succinyltransferase | L-Homoserine + Succinyl-CoA → Coenzyme A + O-Succinyl-L-homoserine | cytosol | 2.3.1.46 | - | -
O-succinylhomoserine lyase (H2S) | Hydrogen sulfide + O-Succinyl-L-homoserine → H+ + L-Homocysteine + Succinate | cytosol | 2.5.1.48 | CA2559_RS02540 [WP_013186272_1] or CA2559_RS05995 [WP_013186956_1] | -
O succinylhomoserine lyase  elimination   reversible | H2O + O-Succinyl-L-homoserine → 2-Oxobutanoate + H+ + Ammonium + Succinate | cytosol | 4.2.99.9 | CA2559_RS02540 [WP_013186272_1] | -
Cytosine 5 methyltransferase | S-Adenosyl-L-methionine + Cytosine ⇌ S-Adenosyl-L-homocysteine + H+ + 5-Methylcytosine | cytosol | 2.1.1.37 | - | -
Methionine adenosyltransferase | ATP + H2O + L-Methionine → S-Adenosyl-L-methionine + Phosphate + Diphosphate | cytosol | 2.5.1.6 | metK [WP_013186955_1] | -
Methionine g lyase | H2O + L-Methionine → 2-Oxobutanoate + Ammonium + Methanethiol | cytosol | 4.4.1.11 | CA2559_RS12390 [WP_013188250_1] | -
Methionine oxidation (spontaneous) | Hydrogen peroxide + L-Methionine → H2O + L-Methionine Sulfoxide | cytosol | - | none (spontaneous) | -
L-methionine-S-oxide reductase | L-Methionine Sulfoxide + Reduced thioredoxin → H2O + L-Methionine + Oxidized thioredoxin | cytosol | 1.8.4.14 | msrA [WP_013187310_1] or (CA2559_RS01385 [WP_013186041_1] and msrA [WP_013187310_1]) or (trxA [WP_013186755_1] and msrA [WP_013187310_1]) | -
Methionine oxidation 2 (spontaneous) | Hydrogen peroxide + L-Methionine → H2O + L-methionine-R-sulfoxide | cytosol | - | none (spontaneous) | -
L-methionine-R-sulfoxide reductase | L-methionine-R-sulfoxide + Reduced thioredoxin → H2O + L-Methionine + Oxidized thioredoxin | cytosol | 1.8.4.14 | msrB [WP_013188230_1] or (CA2559_RS01385 [WP_013186041_1] and msrB [WP_013188230_1]) or (trxA [WP_013186755_1] and msrB [WP_013188230_1]) | -

Subsystem: Methionine Metabolism